Group IID secretory phospholipase A2 (Phospholipase A2, membrane associated, PLA2G2A, UniProt Q3T193)

Organism: Bos taurus
EC: 3.1.1.4

Function:
Catalyzes the calcium-dependent hydrolysis of the 2-acyl groups in 3-sn-phosphoglycerides. Thought to participate in the regulation of phospholipid metabolism in biomembranes including eicosanoid biosynthesis. Independent of its catalytic activity, acts as a ligand for integrins. Binds to and activates integrins ITGAV:ITGB3, ITGA4:ITGB1 and ITGA5:ITGB1. Binds to a site (site 2) which is distinct from the classical ligand-binding site (site 1) and induces integrin conformational changes and enhanced ligand binding to site 1. Induces cell proliferation in an integrin-dependent manner.

Reactions catalysed:
PC(16:0/16:0) => LysoPC(16:0/0:0)
PE(16:0/16:0) => LysoPE(16:0/0:0)